One subsystem of 2792977.4 (emmamglass/bacterialvaginosis_interactions), a genome-scale metabolic model of Gardnerella piotii: 17 reactions and 24 genes.
The model file names no subsystems; reactions are grouped by the subsystem or pathway that their identifiers have in BiGG, VMH, KEGG or MetaCyc, so a group may be only a fragment of its pathway.
Gene identifiers with a prefix, such as stur:STURON_00823, appear to be sequence matches in KEGG and can belong to other species.

1. Phosphoglucomutase, EC 5.4.2.2, 5.4.2.5
   Glucose-1-phosphate <=> D-glucose-6-phosphate  (cytosol)
   Genes: stur:STURON_00823 or gva:HMPREF0424_0298

2. Glucose-6-Phosphate Isomerase, EC 5.1.3.15, 5.3.1.9
   D-glucose-6-phosphate <=> beta-D-Glucose 6-phosphate  (cytosol)
   Genes: sniv:SFSGTM_15350 or gvh:HMPREF9231_0314

3. Glucose-6-Phosphate Isomerase, EC 5.3.1.9
   beta-D-Glucose 6-phosphate <=> D-fructose-6-phosphate  (cytosol)
   Genes: sniv:SFSGTM_15350 or gvh:HMPREF9231_0314

4. Glucokinase, EC 2.7.1.1, 2.7.1.2
   ATP + beta-D-Glucose <=> ADP + H+ + beta-D-Glucose 6-phosphate  (cytosol)
   Genes: gvg:HMPREF0421_20897 or pmo:Pmob_0855 or gvg:HMPREF0421_20174

5. ALCOHOL-DEHYDROG-RXN, EC 1.1.1.1, 1.1.1.71
   Ethanol + NAD <=> Acetaldehyde + NADH + H+  (cytosol)
   Genes: gvg:HMPREF0421_20841 or gvh:HMPREF9231_0240

6. 2-Phospho-D-glycerate 2,3-phosphomutase, EC 5.4.2.1, 5.4.2.11, 5.4.2.12
   3-Phosphoglycerate <=> 2-Phospho-D-glycerate  (cytosol)
   Genes: bths:CNY62_11350 or mib:UY43_C0001G0586 or bcho:BcFMB_06125 or gvg:HMPREF0421_20538

7. 14-3-2-protein, EC 4.2.1.11
   2-Phospho-D-glycerate <=> H2O + Phosphoenolpyruvate  (cytosol)
   Genes: gvg:HMPREF0421_20718

8. ATP:pyruvate 2-O-phosphotransferase, EC 2.7.1.40
   ADP + Phosphoenolpyruvate + H+ <=> ATP + Pyruvate  (cytosol)
   Genes: gvg:HMPREF0421_20976

9. pyruvate dehydrogenase E1 component alpha subunit, EC 1.2.4.1, 2.2.1.6, 4.1.1.1
   Pyruvate + TPP + H+ => CO2 + 2-Hydroxyethyl-ThPP  (cytosol)
   Genes: gvg:HMPREF0421_20896

10. (S)-Lactate:NAD+ oxidoreductase, EC 1.1.1.27
   L-Lactate + NAD <=> NADH + Pyruvate + H+  (cytosol)
   Genes: gvg:HMPREF0421_20527 or gva:HMPREF0424_0663

11. 1,6-Diphosphofructose aldolase, EC 4.1.2.13
   1,6-di-O-phosphonato-beta-D-fructofuranose <=> Glycerone-phosphate + Glyceraldehyde3-phosphate  (cytosol)
   Genes: gvg:HMPREF0421_20056

12. Triosephosphate Isomerase, EC 5.3.1.1
   Glyceraldehyde3-phosphate <=> Glycerone-phosphate  (cytosol)
   Genes: gvg:HMPREF0421_20768

13. 3-phosphoglyceraldehyde dehydrogenase, EC 1.2.1.12, 1.2.1.59
   NAD + Phosphate + Glyceraldehyde3-phosphate <=> NADH + H+ + 1,3-Bisphospho-D-glycerate  (cytosol)
   Genes: gvg:HMPREF0421_21168

14. 3-PGK, EC 2.7.2.3
   ATP + 3-Phosphoglycerate <=> 1,3-Bisphospho-D-glycerate + ADP  (cytosol)
   Genes: gvg:HMPREF0421_20767 or dsd:GD606_04755

15. Alpha-D-Glucose-1-Phosphate Phosphohydrolase, EC 3.1.3.10
   H2O + Glucose-1-phosphate => Phosphate + ALPHA-D-GLUCOSE  (cytosol)
   Genes: gvh:HMPREF9231_1023

16. ATP:alpha-D-glucose 6-phosphotransferase, EC 2.7.1.1, 2.7.1.2
   ATP + ALPHA-D-GLUCOSE <=> ADP + H+ + 6-O-phosphonato-alpha-D-glucopyranose  (cytosol)
   Genes: gvg:HMPREF0421_20897 or pmo:Pmob_0855 or gvg:HMPREF0421_20174

17. RXN-6182, EC 5.3.1.9
   6-O-phosphonato-alpha-D-glucopyranose <=> 6-O-phosphonato-beta-D-fructofuranose  (cytosol)
   Genes: sniv:SFSGTM_15350 or gvh:HMPREF9231_0314

Genes: stur:STURON_00823, gva:HMPREF0424_0298, gvg:HMPREF0421_20841, gvh:HMPREF9231_0240, sniv:SFSGTM_15350, gvh:HMPREF9231_0314, gvg:HMPREF0421_20896, bths:CNY62_11350, mib:UY43_C0001G0586, bcho:BcFMB_06125, gvg:HMPREF0421_20538, gvg:HMPREF0421_20527, gva:HMPREF0424_0663, gvg:HMPREF0421_20976, gvg:HMPREF0421_20897, pmo:Pmob_0855, gvg:HMPREF0421_20174, gvg:HMPREF0421_20718, gvg:HMPREF0421_20056, gvg:HMPREF0421_20768, gvg:HMPREF0421_20767, dsd:GD606_04755, gvh:HMPREF9231_1023, gvg:HMPREF0421_21168

Subsystem: Glycolysis / Gluconeogenesis